Cell cycle organisation > cytokinesis > phragmoplast disassembly > Katanin ATP-dependent microtubule severing complex > catalytic component
Erigeron canadensis, MapMan bin assignment (PLAZA 5.0)

Identifier: 13.4.4.2.1
Parent bin: Cell cycle organisation > cytokinesis > phragmoplast disassembly > Katanin ATP-dependent microtubule severing complex

Genes assigned to this bin (1):
- ECA247G2508
